pyridoxal 5'-phosphate salvage II (plants)

Organism: Phaseolus vulgaris
Source: CommonbeanCyc enzyme list, placed on PMN pathways by enzyme name (computationally predicted pathway/genome database)

Identifier: PWY-7204
Synonyms: vitamin B6 salvage (plants)
Pathway class: Vitamin B6 Biosynthesis
Evidence in the reference record: computational

Summary (from the reference record of this pathway):
Vitamin B6 is a group term for pyridoxal (PL), pyridoxine (PN), pyridoxamine (PM) and their 5'-phosphorylated derivatives pyridoxal 5'-phosphate (PLP), pyridoxine 5'-phosphate (PNP) and pyridoxamine 5'-phosphate (PMP) which are also referred to as vitamers. Plants, fungi and bacteria possess the biosynthetic capability to produce vitamin B6 via a de novo PLP biosynthesis [PMID 17822383] however auxotrophic organisms such as mammalians require the external uptake of the non-phosphorylated vitamers which are then being converted to PLP in the intracellular vitamin B6 salvage pathway [PMID 15483325]. Pyridoxal 5'-phosphate is considered the active form of vitamin B6 and is involved as essential cofactor in amino acid biosynthetic pathways [PMID 7840669] [PMID 11402193] [PMID 11344332] and a diversity of other enzymatic reactions [PMID 17512961] [PMID 19145213]. In plants, PLP is known as cofactor of various key enzymes which play a role in ethylene biosynthesis [PMID 10557240], chlorophyll and tetrapyrrole synthesis [PMID 12767809], de novo sphingolipid biosynthesis [PMID 11171191] and carbohydrate metabolism [PMID 6778873]. Moreover, vitamers have been shown to have antioxidant properties impeding the formation of reactive oxygen species (ROS) and are considered to be involved in stress response pathways [PMID 10687384] [PMID 17227548] [PMID 19903353] [PMID 19145213]. The vitamin B6 salvage pathway for plants is very similar to the bacterial variant (see pyridoxal 5'-phosphate salvage I). Three enzymes from plants catalyzing main reactions in the salvage pathway have been characterized so far. The non-phophorylated vitamers PL, PN, and PM are phosphorylated to PLP, PNP, and PMP through pyridoxal kinase(s). So far the phosphorylation of pyridoxal to pyridoxal 5'-phosphate has been demonstrated in wheat and Arabidopsis. Although not tested as substrates in these experiments it is expected that the pyridoxal kinase works likewise with pyridoxine and pyridoxamine [PMID 12244454] [PMID 15499907]. The reverse reactions catalyzed by phosphatases have been suggested based on homologues of microbial and animal genes that exist in plant genomes but no enzymes have been reported yet. The formed phosphorylated vitamers, i.e. pyridoxine 5'-phosphate and pyridoxamine 5'-phosphate are converted to pyridoxal 5'-phosphate by the catalytic action of pyridoxine/pyrimidine 5'-phosphate oxidases [PMID 17224143] [PMID 7138019]. In addition, a pyridoxal reductase from Arabidopsis has been purified that catalyzes the NADPH-dependent reduction of pyridoxal to pyridoxine [PMID 21533842]. Hence, it appears that plants, with the vitamin B6 salvage pathway, maintain pools of the various vitamers and possess the ability to generate and recycle non-phosphorylated and phosphorylated forms which upon demand generate the active vitamin B6 pyridoxal 5'-phosphate.

Reactions in order:
1. pyridoxine 5'-phosphate + H2O => pyridoxine + phosphate (EC 3.1.3.74; RXN-14181; location: periplasm (sensu Gram-negative Bacteria))
   no enzyme is linked to this step in the database
   follows step 2
2. ATP + pyridoxine => H+ + ADP + pyridoxine 5'-phosphate (EC 2.7.1.35; PNKIN-RXN)
   no enzyme is linked to this step in the database
   follows step 3, 4
3. dioxygen + pyridoxine 5'-phosphate => hydrogen peroxide + pyridoxal 5'-phosphate (EC 1.4.3.5; PNPOXI-RXN)
   enzyme: pyridoxine 5'-phosphate oxidase, encoded by Phvul.009G037700, Phvul.010G115400
   follows step 4, 5
4. H+ + NADPH + pyridoxal <=> NADP+ + pyridoxine (EC 1.1.1.65; PYRIDOXINE-4-DEHYDROGENASE-RXN)
   enzyme: pyridoxine 4-dehydrogenase, encoded by Phvul.009G049500, Phvul.006G028400
   follows step 5
5. pyridoxal + ATP => pyridoxal 5'-phosphate + H+ + ADP (EC 2.7.1.35; PYRIDOXKIN-RXN)
   enzyme: pyridoxal kinase, encoded by Phvul.001G232200
   follows step 9, 3
6. pyridoxamine 5'-phosphate + H2O => pyridoxamine + phosphate (EC 3.1.3.74; RXN-14046)
   no enzyme is linked to this step in the database
   follows step 8, 7
7. ATP + pyridoxamine => H+ + ADP + pyridoxamine 5'-phosphate (EC 2.7.1.35; PYRAMKIN-RXN)
   no enzyme is linked to this step in the database
   follows step 8
8. dioxygen + H2O + pyridoxamine 5'-phosphate => ammonium + hydrogen peroxide + pyridoxal 5'-phosphate (EC 1.4.3.5; PMPOXI-RXN)
   enzyme: pyridoxamine 5'-phosphate oxidase, encoded by Phvul.009G037700, Phvul.010G115400
   follows step 6
9. pyridoxal 5'-phosphate + H2O => pyridoxal + phosphate (EC 3.1.3.74; 3.1.3.74-RXN; location: periplasm (sensu Gram-negative Bacteria), cytosol)
   enzyme: pyridoxal phosphatase, encoded by Phvul.008G119500, Phvul.011G062900, Phvul.L007043, Phvul.010G011200, Phvul.001G219300, Phvul.010G014800, Phvul.007G056000, Phvul.007G208000
   follows step 5, 3

Genes (13): Phvul.009G037700, Phvul.010G115400, Phvul.009G049500, Phvul.006G028400, Phvul.001G232200, Phvul.008G119500, Phvul.011G062900, Phvul.L007043, Phvul.010G011200, Phvul.001G219300, Phvul.010G014800, Phvul.007G056000, Phvul.007G208000
